Valine, leucine and isoleucine biosynthesis in [Acidovorax] ebreus TPSY
Subsystem of KBase model GCF_000022305.1, a genome-scale metabolic model of [Acidovorax] ebreus TPSY. It holds 9 reactions and 9 genes.
The model file names no subsystems; reactions are grouped by the subsystem or pathway that their identifiers have in BiGG, VMH, KEGG or MetaCyc, so a group may be only a fragment of its pathway.

1. (S)-2-Aceto-2-hydroxybutanoate:NADP+ oxidoreductase (isomerizing) (rxn03436_c0), EC 1.1.1.86, 5.4.99.3
   2-Aceto-2-hydroxybutanoate ⇌ (R)-3-Hydroxy-3-methyl-2-oxopentanoate  (cytosol)
   Genes: DTPSY_RS09800

2. (R)-2,3-Dihydroxy-3-methylpentanoate:NADP+ oxidoreductase (isomerizing) (rxn03435_c0), EC 1.1.1.86
   NADP + 2,3-Dihydroxy-3-methylvalerate ⇌ NADPH + H+ + (R)-3-Hydroxy-3-methyl-2-oxopentanoate  (cytosol)
   Genes: DTPSY_RS09800

3. L-Valine:pyruvate aminotransferase (rxn00904_c0), EC 2.6.1.66
   Pyruvate + L-Valine ⇌ L-Alanine + 3-Methyl-2-oxobutanoate  (cytosol)
   Genes: DTPSY_RS11330

4. acetyl-CoA:3-methyl-2-oxobutanoate C-acetyltransferase (thioester-hydrolysing, carboxymethyl-forming) (rxn00902_c0), EC 2.3.3.13, 4.1.3.12
   H2O + Acetyl-CoA + 3-Methyl-2-oxobutanoate → CoA + H+ + 2-Isopropylmalate  (cytosol)
   Genes: DTPSY_RS09790 and DTPSY_RS09785

5. 2-Isopropylmalate hydro-lyase (rxn02789_c0), EC 4.2.1.33
   2-Isopropylmalate ⇌ H2O + 2-Isopropylmaleate  (cytosol)
   Genes: DTPSY_RS12955 or DTPSY_RS12940 or (DTPSY_RS12940 and DTPSY_RS12955)

6. 3-Isopropylmalate hydro-lyase (rxn02811_c0), EC 4.2.1.33
   3-Isopropylmalate ⇌ H2O + 2-Isopropylmaleate  (cytosol)
   Genes: DTPSY_RS12955 or DTPSY_RS12940 or (DTPSY_RS12940 and DTPSY_RS12955)

7. 3-Isopropylmalate:NAD+ oxidoreductase (rxn03062_c0), EC 1.1.1.85
   NAD + 3-Isopropylmalate ⇌ NADH + H+ + 2-isopropyl-3-oxosuccinate  (cytosol)
   Genes: DTPSY_RS12960

8. (R)-2,3-Dihydroxy-3-methylpentanoate hydro-lyase (rxn03437_c0), EC 4.2.1.9
   2,3-Dihydroxy-3-methylvalerate → H2O + 3MOP  (cytosol)
   Genes: DTPSY_RS04905 and DTPSY_RS04910

9. (R)-2,3-Dihydroxy-3-methylbutanoate:NADP+ oxidoreductase (isomerizing) (rxn03068_c0), EC 1.1.1.86
   NADP + 2,3-Dihydroxy-isovalerate ⇌ NADPH + H+ + 2-Oxo-3-hydroxyisovalerate  (cytosol)
   Genes: DTPSY_RS09800